Organism: Plasmodium gonderi. Proteins placed by automatic annotation (unreviewed entries).

Sub-pathway: protein N(6)-(lipoyl)lysine from octanoyl-[acyl-carrier-protein]
Step 2 of 2: lipoyl synthase (EC 2.8.1.8). Genes: lipA (PGO_121210, A0A1Y1JHY8)
  [[Fe-S] cluster scaffold protein carrying a second [4Fe-4S](2+) cluster] + N(6)-octanoyl-L-lysyl-[protein] + 2 oxidized [2Fe-2S]-[ferredoxin] + 2 S-adenosyl-L-methionine + 4 H(+) = [[Fe-S] cluster scaffold protein] + N(6)-[(R)-dihydrolipoyl]-L-lysyl-[protein] + 4 Fe(3+) + 2 hydrogen sulfide + 2 5'-deoxyadenosine + 2 L-methionine + 2 reduced [2Fe-2S]-[ferredoxin] [RHEA:16585]

Pathway: protein lipoylation via endogenous pathway (protein modification) in Plasmodium gonderi.
